Organism: Utricularia gibba
Source: MapMan bin assignment (PLAZA 5.0)

Genes assigned to this bin (4):
unitig_0.g1021, unitig_746.g26724, unitig_8.g4710, unitig_899.g15255

MapMan bin: Phytohormone action > signalling peptides > NCRP (non-cysteine-rich-peptide) category > DVL/ROT-peptide activity > DVL/RTFL-precursor polypeptide
Identifier: 11.10.1.6.1
Parent bin: Phytohormone action > signalling peptides > NCRP (non-cysteine-rich-peptide) category > DVL/ROT-peptide activity
